172045.13 (emmamglass/ProbioticsAndWomensHealth): Glycerolipid metabolism
Organism: Elizabethkingia miricola
8 reactions and 16 genes.
The model file names no subsystems; reactions are grouped by the subsystem or pathway that their identifiers have in BiGG, VMH, KEGG or MetaCyc, so a group may be only a fragment of its pathway.
Gene identifiers with a prefix, such as cagg:HYG79_17185, appear to be sequence matches in KEGG and can belong to other species.

1. Phosphatidylglycerol:Membrane-Derived-Oligosaccharide-D-Glucose Glycerophosphotransferase, EC 2.7.8.20
   Phosphatidylglycerol + Diglucosyl-diacylglycerol <-> Glycerophosphoglycoglycerolipid + 1,2-Diacyl-sn-glycerol  (cytosol)
   Genes: cagg:HYG79_17185 or rxy:Rxyl_0854 or emar:D1013_12115 or pswu:SY83_20815

2. UDPglucose:1,2-diacylglycerol 3-D-glucosyltransferase, EC 2.4.1.157, 2.4.1.336
   UDP-glucose + 1,2-Diacyl-sn-glycerol <-> Glcbeta1->3acyl2Gro + UDP  (cytosol)
   Genes: mic:Mic7113_2567 or ocy:OSSY52_22400

3. ATP:1,2-diacylglycerol 3-phosphotransferase, EC 2.7.1.107
   ATP + 1,2-Diacyl-sn-glycerol <-> ADP + H+ + 1,2-diacyl-sn-glycerol 3-phosphate  (cytosol)
   Genes: elz:FCS00_18595 or csha:EG350_03810

4. 1,2-Diacyl-sn-glycerol 3-phosphate phosphohydrolase, EC 3.1.3.4, 3.1.3.81
   H2O + 1,2-diacyl-sn-glycerol 3-phosphate <-> Phosphate + 1,2-Diacyl-sn-glycerol  (cytosol)
   Genes: hax:BALOs_0992

5. D-Glyceraldehyde:Nad+ Oxidoreductase, EC 1.2.1.3
   D-Glyceraldehyde + H2O + NAD -> Glycerate + NADH + 2 H+  (cytosol)
   Genes: sld:T261_0279 or elz:FCS00_00520

6. Digalactosyl-diacylglycerol galactohydrolase, EC 3.2.1.22
   2,3-Di-O-acyl-1-O-(6-O-alpha-D-galactosyl-beta-D-galactosyl)-D- glycerol + H2O <-> MGDG + alpha-D-Galactose  (cytosol)
   Genes: egm:AYC65_10295 or elb:VO54_01130

7. Monoacylglycerol Acylhydrolase, EC 3.1.1.23, 3.1.1.79
   Glyceride + H2O <-> Carboxylic acid + H+ + Glycerol  (cytosol)
   Genes: deh:cbdbA175 or sdo:SD1155_03255

8. ATP:glycerol 3-phosphotransferase, EC 2.7.1.30
   ATP + Glycerol <-> ADP + H+ + Glycerol-3-phosphate  (cytosol)
   Genes: elz:FCS00_18630